One subsystem of 2041036.3 (emmamglass/ProbioticsAndWomensHealth), a genome-scale metabolic model of Corynebacterium gottingense: 10 reactions and 1 gene.
The model file names no subsystems; reactions are grouped by the subsystem or pathway that their identifiers have in BiGG, VMH, KEGG or MetaCyc, so a group may be only a fragment of its pathway.
The model names genes by KEGG entries, such as rst:ATY39_10555. These are probably homologs, not this organism's own genes.

- (5Z,8Z,11Z,14Z,17Z)-Icosapentaenoyl-CoA + H2O -> Eicosapentaenoic acid + CoA + H+ in the cytosol. rxn11714 (EC 3.1.2.2), encoded by rst:ATY39_10555.
- 8,11,14-Icosatrienoyl-CoA + H2O -> 8,11,14-Icosatrienoate + CoA + H+ in the cytosol. rxn11717 (EC 3.1.2.2), encoded by rst:ATY39_10555.
- Icosanoyl-CoA + H2O -> Arachidic acid + CoA + H+ in the cytosol. Arachidoyl-Coa Hydrolase (EC 3.1.2.2), encoded by rst:ATY39_10555.
- Oleoyl-CoA + H2O -> Oleate + CoA + H+ in the cytosol. Oleoyl-CoA hydrolase (EC 3.1.2.-, 3.1.2.2), encoded by rst:ATY39_10555.
- alpha-Linolenoyl-CoA + H2O -> Linolenate + CoA + H+ in the cytosol. rxn11713 (EC 3.1.2.2), encoded by rst:ATY39_10555.
- strcoa + H2O -> ocdca + CoA + H+ in the cytosol. Stearoyl-CoA hydrolase (EC 3.1.2.2), encoded by rst:ATY39_10555.
- (4Z,7Z,10Z,13Z,16Z,19Z)-Docosahexaenoyl-CoA + H2O -> Docosahexaenoic acid + CoA + H+ in the cytosol. rxn11715 (EC 3.1.2.2), encoded by rst:ATY39_10555.
- Linoleoyl-CoA + H2O -> Linoleate + CoA + H+ in the cytosol. LINOLEOYL-RXN (EC 3.1.2.-, 3.1.2.2), encoded by rst:ATY39_10555.
- gamma-Linolenoyl-CoA + H2O -> Gamolenic acid + CoA + H+ in the cytosol. rxn11716 (EC 3.1.2.2), encoded by rst:ATY39_10555.
- Arachidonyl-CoA + H2O -> Arachidonate + CoA + H+ in the cytosol. R08183 (EC 3.1.2.2), encoded by rst:ATY39_10555.

Subsystem: Biosynthesis of unsaturated fatty acids